Organism: Mus musculus
Source: Rat Genome Database disease ontology annotations
Evidence codes: ISO sequence orthology

Genes annotated directly (1):
- Col1a1 (collagen, type I, alpha 1): treatment, ISO PMID:21396799

Disease: Bisphosphonate-Associated Osteonecrosis of the Jaw
Necrotic jaws or other maxillofacial skeleton necrosis associated with bisphosphonate use (see BISPHOSPHONATES). Injury, dental procedures, and trauma can trigger the necrotic process.
Identifier: DOID:9002130
Synonyms: Bisphosphonate Associated Osteonecrosis; Bisphosphonate Associated Osteonecrosis of the Jaws; Bisphosphonate Induced Osteonecrosis of the Jaw; Bisphosphonate Induced Osteonecrosis of the Jaws; Bisphosphonate Osteonecrosis; Bisphosphonate Related Osteonecrosis of the Jaw
Parent terms: is a osteonecrosis; is a Jaw Diseases
